MapMan bin: Protein homeostasis > ubiquitin-proteasome system > ubiquitin-fold protein conjugation > ubiquitin conjugation (ubiquitylation) > ubiquitin-conjugating E2 protein (UBC)
Species: Coffea canephora
Database: MapMan bin assignment (PLAZA 5.0)
Identifier: 19.2.2.1.3
Parent bin: Protein homeostasis > ubiquitin-proteasome system > ubiquitin-fold protein conjugation > ubiquitin conjugation (ubiquitylation)

Genes assigned to this bin (13):
- Cc00_g22570
- Cc02_g38220
- Cc03_g00930
- Cc04_g00660
- Cc04_g09520
- Cc04_g15380
- Cc05_g08280
- Cc05_g11230
- Cc06_g22700
- Cc07_g03140
- Cc07_g10130
- Cc08_g14940
- Cc10_g02360
